formaldehyde oxidation VII (THF pathway)

Organism: Zea mays P39
Source: MaizeGDB_E2P2_P39 E2P2 pathway table (computationally predicted pathway/genome database)

Steps:
1. formaldehyde + a tetrahydrofolate => a 5,10-methylenetetrahydrofolate + H2O (EC 2.1.2; RXN-2881; spontaneous)
2. a 5,10-methylenetetrahydrofolate + NADP+ <=> a 5,10-methenyltetrahydrofolate + NADPH (EC 1.5.1.5; METHYLENETHFDEHYDROG-NADP-RXN)
   enzyme: methylenetetrahydrofolate dehydrogenase (NADP(+)), encoded by Zm00040ab105210, Zm00040ab222570, Zm00040ab377610
3. a 5,10-methenyltetrahydrofolate + H2O <=> an N10-formyltetrahydrofolate + H+ (EC 3.5.4.9; METHENYLTHFCYCLOHYDRO-RXN)
   enzyme: methenyltetrahydrofolate cyclohydrolase, encoded by Zm00040ab105210, Zm00040ab222570, Zm00040ab377610
4. an N10-formyltetrahydrofolate + H2O => a tetrahydrofolate + formate + H+ (EC 3.5.1.10; FORMYLTHFDEFORMYL-RXN)
   enzyme: formyltetrahydrofolate deformylase, encoded by Zm00040ab429840

Genes (4): Zm00040ab105210, Zm00040ab222570, Zm00040ab377610, Zm00040ab429840

Identifier: PWY-7909
Pathway class: Formaldehyde Oxidation
Linked pathways: formate -> formate assimilation into 5,10-methylenetetrahydrofolate -> formate oxidation to CO2
Evidence in the reference record: computational
